Non-phosphorylated Entner-Doudoroff pathway in Syntrophomonas wolfei sub wolfei Goettingen G311

Genome GCF_000014725.1 (Clostridia); 5 of 11 orthologous groups present.

- Gdh, Glucose 1-dehydrogenase (COG1063; EC 1.1.1.47): SWOL_RS08915 (WP_011641122.1, 352 aa)
- Gnl, Gluconolactonase (COG3386; EC 3.1.1.17): SWOL_RS13570 (WP_011640784.1, 1030 aa)
- CutA, Glyceraldehyde dehydrogenase large chain (COG1529; EC 1.2.99.8): SWOL_RS05810 (WP_011640549.1, 713 aa), SWOL_RS09390 (WP_011641210.1, 766 aa)
- CutB, Glyceraldehyde dehydrogenase medium chain (COG1319; EC 1.2.99.8): SWOL_RS05820 (WP_011640551.1, 282 aa), SWOL_RS09400 (WP_011641212.1, 280 aa)
- CutC, Glyceraldehyde dehydrogenase small chain (COG2080; EC 1.2.99.8): SWOL_RS05815 (WP_242649373.1, 161 aa), SWOL_RS09395 (WP_011641211.1, 156 aa)
Not found in this genome: Gld (COG2303), GntK (COG3265), GntF (COG1070), Gad (COG4948), GckA (COG2379), GarK (COG1929)
